# Lysine degradation - Sphingorhabdus lutea
KEGG pathway sphl00310
Organism: Sphingorhabdus lutea (Prokaryotes > Bacteria > Alphaproteobacteria > Sphingorhabdus)
Genes are placed on KEGG's reference pathway by orthology. The organism may not use every step.
Class: Metabolism > Amino acid metabolism

Reactions
- 5-Oxopentanoate <=> Glutarate. 5-Oxopentanoate + NAD+ + H2O <=> Glutarate + NADH + H+ (R02401, EC 1.2.1.20). Catalysed by succinate-semialdehyde dehydrogenase / glutarate-semialdehyde dehydrogenase: LPB140_02620, LPB140_03490.
- Glutaryl-CoA => Crotonoyl-CoA. Glutaryl-CoA + Electron-transferring flavoprotein <=> Crotonoyl-CoA + Reduced electron-transferring flavoprotein + CO2 (R02488, EC 1.3.8.6). Catalysed by glutaryl-CoA dehydrogenase: LPB140_04990.
- Crotonoyl-CoA => (S)-3-Hydroxybutanoyl-CoA. (S)-3-Hydroxybutanoyl-CoA <=> Crotonoyl-CoA + H2O (R03026, EC 4.2.1.17). Catalysed by enoyl-CoA hydratase: LPB140_10255; 3-hydroxyacyl-CoA dehydrogenase / enoyl-CoA hydratase / 3-hydroxybutyryl-CoA epimerase: LPB140_11160.
- (S)-3-Hydroxybutanoyl-CoA <=> Acetoacetyl-CoA. (S)-3-Hydroxybutanoyl-CoA + NAD+ <=> Acetoacetyl-CoA + NADH + H+ (R01975, EC 1.1.1.35). Catalysed by 3-hydroxyacyl-CoA dehydrogenase / enoyl-CoA hydratase / 3-hydroxybutyryl-CoA epimerase: LPB140_11160.
- Acetoacetyl-CoA => Acetyl-CoA. 2 Acetyl-CoA <=> CoA + Acetoacetyl-CoA (R00238, EC 2.3.1.9). Catalysed by acetyl-CoA C-acetyltransferase: LPB140_04495, LPB140_05670, LPB140_11165.
- [Dihydrolipoyllysine-residue succinyltransferase] S-glutaryldihydrolipoyllysine => Glutaryl-CoA. Glutaryl-CoA + Enzyme N6-(dihydrolipoyl)lysine <=> CoA + [Dihydrolipoyllysine-residue succinyltransferase] S-glutaryldihydrolipoyllysine (R02571, EC 2.3.1.61). Catalysed by 2-oxoglutarate dehydrogenase E2 component (dihydrolipoamide succinyltransferase): LPB140_02945.
- Enzyme N6-(dihydrolipoyl)lysine => Enzyme N6-(lipoyl)lysine. Enzyme N6-(dihydrolipoyl)lysine + NAD+ <=> Enzyme N6-(lipoyl)lysine + NADH + H+ (R07618, EC 1.8.1.4). Catalysed by dihydrolipoyl dehydrogenase: LPB140_02955, LPB140_07610.

Compounds on the reference map, across all species
Acetyl-CoA; 2-Oxoglutarate; Glycine; Succinate; L-Lysine; Thiamin diphosphate; Butanoyl-CoA; Acetoacetate; 2-Oxoadipate; Acetoacetyl-CoA; L-Pipecolate; 5-Aminopentanoate; N6-(L-1,3-Dicarboxypropyl)-L-lysine; (S)-2,3,4,5-Tetrahydropyridine-2-carboxylate; Carnitine; Glutarate; Glutaryl-CoA; D-Lysine; Crotonoyl-CoA; L-2-Aminoadipate; 5-Aminopentanamide; (R)-2-Hydroxyglutarate; (3S)-3,6-Diaminohexanoate; (S)-3-Hydroxybutanoyl-CoA; 4-Trimethylammoniobutanal; 4-Trimethylammoniobutanoate; (3S,5S)-3,5-Diaminohexanoate; Procollagen 5-hydroxy-L-lysine; (3S)-3-Hydroxy-N6,N6,N6-trimethyl-L-lysine; Cadaverine; Protein lysine; N6-Acetyl-L-lysine; 5-Acetamidopentanoate; (S)-2-Hydroxyglutarate; 6-Amino-2-oxohexanoate; 5-Oxopentanoate; 5-Phosphooxy-L-lysine; (S)-5-Amino-3-oxohexanoic acid; N6,N6,N6-Trimethyl-L-lysine; D-Lysopine; L-2-Aminoadipate 6-semialdehyde; Delta1-Piperideine-2-carboxylate; 5-(D-Galactosyloxy)-L-lysine-procollagen; (2R,5S)-2,5-Diaminohexanoate; L-3-Aminobutyryl-CoA; Protein N6-methyl-L-lysine; Protein N6,N6-dimethyl-L-lysine; Protein N6,N6,N6-trimethyl-L-lysine; 6-Acetamido-2-oxohexanoate; 2-Amino-5-oxohexanoate; [Dihydrolipoyllysine-residue succinyltransferase] S-glutaryldihydrolipoyllysine; 5-Aminopentanal; Enzyme N6-(lipoyl)lysine; Enzyme N6-(dihydrolipoyl)lysine; L-Hydroxylysine; 4-Carboxy-1-hydroxybutyryl-ThPP

Related pathways
- Citrate cycle (TCA cycle); Lysine biosynthesis; Biotin metabolism
